Pathway: Chlorocyclohexane and chlorobenzene degradation - Cyanothece sp. PCC 7425
KEGG pathway cyn00361
Organism: Cyanothece sp. PCC 7425 (Prokaryotes > Bacteria > Cyanobacteriota > Cyanothece)
Genes are placed on KEGG's reference pathway by orthology. The organism may not use every step.
Class: Metabolism > Xenobiotics biodegradation and metabolism

Reactions:
2,5-Dichloro-carboxymethylenebut-2-en-4-olide => 2,5-Dichloro-4-oxohex-2-enedioate. 2,5-Dichloro-carboxymethylenebut-2-en-4-olide + H2O <=> 2,5-Dichloro-4-oxohex-2-enedioate (R06835, EC 3.1.1.45). Catalysed by carboxymethylenebutenolidase: Cyan7425_3285, Cyan7425_3405.
cis-2-Chloro-4-carboxymethylenebut-2-en-1,4-olide => 2-Chloromaleylacetate. cis-2-Chloro-4-carboxymethylenebut-2-en-1,4-olide + H2O <=> 2-Chloromaleylacetate (R05511, EC 3.1.1.45). Catalysed by carboxymethylenebutenolidase: Cyan7425_3285, Cyan7425_3405.
trans-4-Carboxymethylenebut-2-en-4-olide => 2-Maleylacetate. trans-4-Carboxymethylenebut-2-en-4-olide + H2O <=> 2-Maleylacetate (R06838, EC 3.1.1.45). Catalysed by carboxymethylenebutenolidase: Cyan7425_3285, Cyan7425_3405.
cis-4-Carboxymethylenebut-2-en-4-olide => 2-Maleylacetate. cis-4-Carboxymethylenebut-2-en-4-olide + H2O <=> 2-Maleylacetate (R03893, EC 3.1.1.45). Catalysed by carboxymethylenebutenolidase: Cyan7425_3285, Cyan7425_3405.
Protoanemonin => cis-Acetylacrylate. Protoanemonin + H2O <=> cis-Acetylacrylate (R05510, EC 3.1.1.45). Catalysed by carboxymethylenebutenolidase: Cyan7425_3285, Cyan7425_3405.
2,3,5-Trichlorodienelactone => 2,3,5-Trichloromaleylacetate. 2,3,5-Trichlorodienelactone + H2O <=> 2,3,5-Trichloromaleylacetate (R09136, EC 3.1.1.45). Catalysed by carboxymethylenebutenolidase: Cyan7425_3285, Cyan7425_3405.
